Gut microbiome atlas model msp_1607c: Reactions with no subsystem (part 2 of 2)
Organism: unclassified Olsenella (metagenomic species pangenome msp_1607c)
231 reactions.

reaction | equation | compartment | EC | gene rule | PMID
D-Galactosyl-N-acetyl-D-galactosaminyl-(N-acetylneuraminyl)-D- | H2O + GM1 → Galactose + GM2 | cytosol | 3.2.1.23 | - | -
Formate acetyltransferase-glycine | S-Adenosyl-L-methionine + Dihydroflavodoxin + [Formate C-acetyltransferase]-glycine ⇌ L-Methionine + 5'-Deoxyadenosine + Flavodoxin semiquinone + [Formate C-acetyltransferase]-glycin-2-yl radical | cytosol | 1.97.1.4 | - | -
L-methionine:thioredoxin-disulfide S-oxidoreductase [L-methionine | H2O + L-Methionine + trdox ⇌ trdrd + L-Methionine (R)-S-oxide | cytosol | 1.8.4.14 | - | -
cysteine synthase (Thiosulfate) | H2S2O3 + O-Acetyl-L-serine + trdrd → Acetate + Sulfite + L-Cysteine + trdox | cytosol | 4.2.99.8, 2.5.1.47, 2.5.1.49 | - | -
2'-Deoxyribonucleoside diphosphate:oxidized-thioredoxin | trdrd + Ribonucleoside diphosphate → H2O + 2'-Deoxyribonucleoside diphosphate + trdox | cytosol | 1.17.4.1 | - | -
Cyanoglycoside glucohydrolase | H2O + Cyanoglycoside → D-Glucose + Cyanohydrin | cytosol | 3.2.1.21 | - | -
rxn06889 | cis-3-Chloro-2-propene-1-ol → 2 H+ + cis-3-Chloroallyl aldehyde | cytosol | 1.1.1.1 | - | -
rxn07059 | NH3 + Amide → H2O + H+ + Amidines | cytosol | 3.5.3.5, 3.5.3.6, 3.5.3.9, 3.5.3.12, 3.5.3.13 | - | -
(9S,10S)-10-hydroxy-9-(phosphonooxy)octadecanoate phosphohydrolase | H2O + (9S,10S)-10-Hydroxy-9-(phosphonooxy)octadecanoate → Phosphate + H+ + (9S,10S)-9,10-Dihydroxyoctadecanoate | cytosol | 3.1.3.76 | - | -
cis-stilbene-oxide hydrolase | H2O + cis-Stilbene oxide → (+)-(1R,2R)-1,2-Diphenylethane-1,2-diol | cytosol | 3.3.2.9 | - | -
rxn07846 | 2 GTP ⇌ 2 PPi + cdiGMP | cytosol | 4.6.1.- | - | -
3-oxoacyl-[acyl-carrier-protein] reductase (n-C12:1) | NADPH + H+ + 3-oxo-cis-dodec-5-enoyl-[acyl-carrier protein] → NADP + (R)-3-hydroxy-cis-dodec-5-enoyl-[acyl-carrier protein] | cytosol | 1.1.1.100 | - | -
3-oxoacyl-[acyl-carrier-protein] reductase (n-C14:1) | NADPH + H+ + 3-oxo-cis-myristol-7-eoyl-[acyl-carrier protein] → NADP + (R)-3-hydroxy-cis-myristol-7-eoyl-[acyl-carrier protein] | cytosol | 1.1.1.100 | - | -
3-oxoacyl-[acyl-carrier-protein] reductase (n-C16:1) | NADPH + H+ + 3-oxo-cis-palm-9-eoyl-[acyl-carrier protein] → NADP + (R)-3-hydroxy-cis-palm-9-eoyl-[acyl-carrier protein] | cytosol | 1.1.1.100 | - | -
3-oxoacyl-[acyl-carrier-protein] reductase (n-C18:0) | NADPH + H+ + 3-Oxooctadecanoyl-[acyl-carrier protein] → NADP + R-3-Hydroxyoctadecanoyl-acyl-carrierprotein- | cytosol | 1.1.1.100 | - | -
3-oxoacyl-[acyl-carrier-protein] reductase (n-C18:1) | NADPH + H+ + 3-oxo-cis-vacc-11-enoyl-[acyl-carrier protein] → NADP + (R)-3-hydroxy-cis-vacc-11-enoyl-[acyl-carrier protein] | cytosol | 1.1.1.100 | - | -
3-oxoacyl-[acyl-carrier-protein] reductase (n-C4:0) | NADPH + H+ + Acetoacetyl-ACP → NADP + (R)-3-Hydroxyacyl-[acyl-carrier protein] | cytosol | 1.1.1.100 | - | -
Arbutin 6-phosphate glucohydrolase | H2O + Arbutin-6P → D-glucose-6-phosphate + Quinol | cytosol | 3.2.1.86 | - | -
1-tetradecanoyl-sn-glycerol 3-phosphate O-acyltransferase (n-C12:0) | Dodecanoyl-ACP + 1-dodecanoyl-sn-glycerol 3-phosphate → ACP + 1,2-didodecanoyl-sn-glycerol 3-phosphate | cytosol | 2.3.1.51 | - | -
1-tetradec-7-enoyl-sn-glycerol 3-phosphate O-acyltransferase (n-C14:1) | Tetradecenoyl-ACP + 1-tetradec-7-enoyl-sn-glycerol 3-phosphate ⇌ ACP + 1,2-ditetradec-7-enoyl-sn-glycerol 3-phosphate | cytosol | 2.3.1.51 | - | -
1-octadec-7-enoyl-sn-glycerol 3-phosphate O-acyltransferase (n-C18:1) | Octadecenoyl-ACP + 1-octadec-11-enoyl-sn-glycerol 3-phosphate ⇌ ACP + 1,2-dioctadec-11-enoyl-sn-glycerol 3-phosphate | cytosol | 2.3.1.51 | - | -
1-tetradecanoyl-sn-glycerol 3-phosphate O-acyltransferase (n-C14:0) | Myristoyl-ACP + 1-tetradecanoyl-sn-glycerol 3-phosphate → ACP + 1,2-ditetradecanoyl-sn-glycerol 3-phosphate | cytosol | 2.3.1.51 | - | -
1-hexadecanoyl-sn-glycerol 3-phosphate O-acyltransferase (n-C16:0) | Palmitoyl-ACP + 1-hexadecanoyl-sn-glycerol 3-phosphate → ACP + 1,2-dihexadecanoyl-sn-glycerol 3-phosphate | cytosol | 2.3.1.51 | - | -
1-hexadec-7-enoyl-sn-glycerol 3-phosphate O-acyltransferase (n-C16:1) | Hexadecenoyl-ACP + 1-hexadec-9-enoyl-sn-glycerol 3-phosphate → ACP + 1,2-dihexadec-9-enoyl-sn-glycerol 3-phosphate | cytosol | 2.3.1.51 | - | -
1-octadecanoyl-sn-glycerol 3-phosphate O-acyltransferase (n-C18:0) | Octadecanoyl-ACP + 1-octadecanoyl-sn-glycerol 3-phosphate → ACP + 1,2-dioctadecanoyl-sn-glycerol 3-phosphate | cytosol | 2.3.1.51 | - | -
4-amino-2-methyl-5-phosphomethylpyrimidine synthetase | H2O + NAD + AIR → NADH + 2 Formate + 4 H+ + 4-Amino-5-phosphomethyl-2-methylpyrimidine | cytosol | - | - | -
diacylglycerol kinase (n-C12:0) | ATP + 1,2-Diacyl-sn-glycerol didodecanoyl → ADP + 1,2-didodecanoyl-sn-glycerol 3-phosphate | cytosol | 2.7.1.107 | - | -
diacylglycerol kinase (n-C14:0) | ATP + 1,2-Diacyl-sn-glycerol ditetradecanoyl → ADP + 1,2-ditetradecanoyl-sn-glycerol 3-phosphate | cytosol | 2.7.1.107 | - | -
diacylglycerol kinase (n-C14:1) | ATP + 1,2-Diacyl-sn-glycerol ditetradec-7-enoyl → ADP + 1,2-ditetradec-7-enoyl-sn-glycerol 3-phosphate | cytosol | 2.7.1.107 | - | -
diacylglycerol kinase (n-C16:0) | ATP + 1,2-Diacyl-sn-glycerol dihexadecanoyl → ADP + 1,2-dihexadecanoyl-sn-glycerol 3-phosphate | cytosol | 2.7.1.107 | - | -
diacylglycerol kinase (n-C16:1) | ATP + 1,2-Diacyl-sn-glycerol dihexadec-9-enoyl → ADP + 1,2-dihexadec-9-enoyl-sn-glycerol 3-phosphate | cytosol | 2.7.1.107 | - | -
diacylglycerol kinase (n-C18:0) | ATP + 1,2-Diacyl-sn-glycerol dioctadecanoyl → ADP + 1,2-dioctadecanoyl-sn-glycerol 3-phosphate | cytosol | 2.7.1.107 | - | -
diacylglycerol kinase (n-C18:1) | ATP + 1,2-Diacyl-sn-glycerol dioctadec-11-enoyl → ADP + 1,2-dioctadec-11-enoyl-sn-glycerol 3-phosphate | cytosol | 2.7.1.107 | - | -
fatty-acid-CoA ligase (decanoate transport via vectoral Co-A coupling) | ATP + CoA + H+ + Decanoate → PPi + AMP + Decanoyl-CoA | cytosol | 6.2.1.3 | - | -
fatty-acid-CoA ligase (dodecanoate transport via vectoral Co-A coupling) | ATP + CoA + H+ + ddca → PPi + AMP + Lauroyl-CoA | cytosol | 6.2.1.3 | - | -
fatty-acid-CoA ligase (tetradecenoate transport via vectoral Co-A coupling) | ATP + CoA + H+ + tetradecenoate → PPi + AMP + Tetradecenoyl-CoA | cytosol | 6.2.1.3 | - | -
fatty-acid-CoA ligase (hexadecenoate transport via vectoral Co-A coupling) | ATP + CoA + H+ + hexadecenoate → PPi + AMP + Hexadecenoyl-CoA | cytosol | 6.2.1.3 | - | -
fatty-acid-CoA ligase (octadecanoate transport via vectoral Co-A coupling) | ATP + CoA + H+ + ocdca → PPi + AMP + strcoa | cytosol | 6.2.1.3 | - | -
stearoyl-1-acylglycerol-3-phosphate O-acyltransferase | strcoa + 1-octadecanoyl-sn-glycerol 3-phosphate → CoA + 1,2-dioctadecanoyl-sn-glycerol 3-phosphate | cytosol | 2.3.1.51 | - | -
fatty-acid-CoA ligase (octadecenoate transport via vectoral Co-A coupling) | ATP + CoA + H+ + octadecenoate → PPi + AMP + Octadecenoyl-CoA | cytosol | 6.2.1.3 | - | -
fatty-acid-CoA ligase (hexanoate transport via vectoral Co-A coupling) | ATP + CoA + H+ + Hexanoate → PPi + AMP + Hexanoyl-CoA | cytosol | 6.2.1.3 | - | -
fatty-acid-CoA ligase (octanoate transport via vectoral Co-A coupling) | ATP + CoA + H+ + octanoate → PPi + AMP + Octanoyl-CoA | cytosol | 6.2.1.3 | - | -
Lysyl-tRNA synthetase | ATP + L-Lysine + H+ + tRNA(Lys) → PPi + AMP + L-Lysine-tRNA (Lys) | cytosol | 6.1.1.6 | - | -
murein L,D-carboxypeptidase (murein5px4p) (periplasm) | H2O + two disacharide linked murein units, pentapeptide crosslinked tetrapeptide (A2pm->D-ala) (middle of chain) ⇌ Ala-Ala + two disacharide linked murein units, tripeptide crosslinked tetrapeptide (A2pm->D-ala) (middle of chain) | cytosol | 3.4.17.13 | - | -
murein L,D-carboxypeptidase (murein5p5p) (periplasm) | H2O + two linked disacharide pentapeptide murein units (uncrosslinked, middle of chain) ⇌ Ala-Ala + two linked disacharide pentapeptide and tripeptide murein units (uncrosslinked, middle of chain) | cytosol | 3.4.17.13 | - | -
5'-nucleotidase (dIMP) | H2O + dIMP → Phosphate + H+ + Deoxyinosine | cytosol | 3.1.3.5 | - | -
Nucleoside triphosphate tripolyhydrolase | H2O + GTP → H+ + Guanosine + Triphosphate | cytosol | 3.1.5.1 | - | -
Phosphatidylglycerol synthase (n-C12:0) | Glycerol-3-phosphate + CDP-1,2-didodecanoylglycerol ⇌ CMP + Phosphatidylglycerophosphate didodecanoyl | cytosol | 2.7.8.5 | - | -
Phosphatidylglycerol synthase (n-C14:0) | Glycerol-3-phosphate + CDP-1,2-ditetradecanoylglycerol ⇌ CMP + Phosphatidylglycerophosphate ditetradecanoyl | cytosol | 2.7.8.5 | - | -
Phosphatidylglycerol synthase (n-C14:1) | Glycerol-3-phosphate + CDP-1,2-ditetradec-7-enoylglycerol ⇌ CMP + Phosphatidylglycerophosphate ditetradec-7-enoyl | cytosol | 2.7.8.5 | - | -
Phosphatidylglycerol synthase (n-C16:0) | Glycerol-3-phosphate + CDP-1,2-dihexadecanoylglycerol → CMP + Phosphatidylglycerophosphate dihexadecanoyl | cytosol | 2.7.8.5 | - | -
Phosphatidylglycerol synthase (n-C16:1) | Glycerol-3-phosphate + CDP-1,2-dihexadec-9-enoylglycerol ⇌ CMP + Phosphatidylglycerophosphate dihexadec-9-enoyl | cytosol | 2.7.8.5 | - | -
Phosphatidylglycerol synthase (n-C18:0) | Glycerol-3-phosphate + CDP-1,2-dioctadecanoylglycerol ⇌ CMP + Phosphatidylglycerophosphate dioctadecanoyl | cytosol | 2.7.8.5 | - | -
Phosphatidylglycerol synthase (n-C18:1) | Glycerol-3-phosphate + CDP-1,2-dioctadec-11-enoylglycerol ⇌ CMP + Phosphatidylglycerophosphate dioctadec-11-enoyl | cytosol | 2.7.8.5 | - | -
polyphosphate kinase | ATP + Phosphate + H+ ⇌ ADP + PPi | cytosol | 2.7.4.1 | - | -
L-sorbitol dehydrogenase (L-sorbose-producing) | NADH + H+ + L-Sorbose → NAD + D-Gulitol | cytosol | 1.1.1.14 | - | -
fatty-acid--CoA ligase (n-C26:0), peroxisomal | ATP + CoA + H+ + hexacosanoate → PPi + AMP + Hexacosanoyl-CoA | cytosol | 6.2.1.3 | - | -
fatty-acid--CoA ligase (n-C24:0), peroxisomal | ATP + CoA + H+ + tetracosanoate → PPi + AMP + Lignoceroyl-CoA | cytosol | 6.2.1.3 | - | -
fatty-acid--CoA ligase (octadecynoate) | ATP + CoA + H+ + octadecynoate → PPi + AMP + Octadecynoyl-CoA | cytosol | 6.2.1.3 | - | -
alpha-amylase | Starch ⇌ Dextrin | cytosol | 3.2.1.1 | - | -
Salicin 6-phosphate glucohydrolase | H2O + Salicin-6P → D-glucose-6-phosphate + Saligenin | cytosol | 3.2.1.86 | - | -
fatty-acid--CoA ligase (Iso-C16:1) | ATP + CoA + Fatty acid (Iso-C16:1) → PPi + AMP + Iso-C16:1 CoA | cytosol | 6.2.1.3 | - | -
fatty-acid--CoA ligase (anteiso-C17:1) | ATP + CoA + Fatty acid (Anteiso-C17:1) → PPi + AMP + Anteiso-C17:1 CoA | cytosol | 6.2.1.3 | - | -
fatty-acid--CoA ligase (Iso-C17:1) | ATP + CoA + Fatty acid (Iso-C17:1) → PPi + AMP + Iso-C17:1 CoA | cytosol | 6.2.1.3 | - | -
NAD kinase (GTP) | NAD + GTP → NADP + GDP | cytosol | 2.7.1.23 | - | -
NAD kinase (dGTP) | NAD + dGTP → NADP + dGDP | cytosol | 2.7.1.23 | - | -
NAD kinase (dTTP) | NAD + TTP → NADP + dTDP | cytosol | 2.7.1.23 | - | -
2,3-diketo-5-methylthio-1-phosphopentane degradation reaction | 3 H2O + 2,3-diketo5-methylthio-1-phosphopentane → Phosphate + Formate + 7 H+ + 4-methylthio 2-oxobutyrate | cytosol | - | - | -
CDP-glycerol:poly(glycerophosphate) glycerophosphotransferase | 45 CDPglycerol + N-Acetyl-beta-D-mannosaminyl-1,4-N-acetyl-D- glucosaminyldiphosphoundecaprenol → 45 CMP + Prenol-45n teichoic acid | cytosol | 2.7.8.12 | - | -
palmitoyl-1-acylglycerol-3-phosphate O-acyltransferase | Palmitoyl-CoA + 1-hexadecanoyl-sn-glycerol 3-phosphate → CoA + 1,2-dihexadecanoyl-sn-glycerol 3-phosphate | cytosol | 2.3.1.51 | - | -
myristoyl-1-acylglycerol-3-phosphate O-acyltransferase | Myristoyl-CoA + 1-tetradecanoyl-sn-glycerol 3-phosphate → CoA + 1,2-ditetradecanoyl-sn-glycerol 3-phosphate | cytosol | 2.3.1.51 | - | -
isoheptadecanoyl-Diacylglycerol kinase | ATP + 1,2-Diisoheptadecanoyl-sn-glycerol → ADP + 1,2-diisoheptadecanoyl-sn-glycerol 3-phosphate | cytosol | 2.7.1.107 | - | -
anteisoheptadecanoyl-Diacylglycerol kinase | ATP + 1,2-Dianteisoheptadecanoyl-sn-glycerol → ADP + 1,2-dianteisoheptadecanoyl-sn-glycerol 3-phosphate | cytosol | 2.7.1.107 | - | -
isotetradecanoyl-Diacylglycerol kinase | ATP + 1,2-Diisotetradecanoyl-sn-glycerol → ADP + 1,2-diisotetradecanoyl-sn-glycerol 3-phosphate | cytosol | 2.7.1.107 | - | -
isopentadecanoyl-Diacylglycerol kinase | ATP + 1,2-Diisopentadecanoyl-sn-glycerol → ADP + 1,2-diisopentadecanoyl-sn-glycerol 3-phosphate | cytosol | 2.7.1.107 | - | -
anteisopentadecanoyl-Diacylglycerol kinase | ATP + 1,2-Dianteisopentadecanoyl-sn-glycerol → ADP + 1,2-dianteisopentadecanoyl-sn-glycerol 3-phosphate | cytosol | 2.7.1.107 | - | -
isohexadecanoyl-Diacylglycerol kinase | ATP + 1,2-Diisohexadecanoyl-sn-glycerol → ADP + 1,2-diisohexadecanoyl-sn-glycerol 3-phosphate | cytosol | 2.7.1.107 | - | -
isoheptadecanoyl-CDPdiacylglycerol:sn-glycerol-3-phosphate 3-phosphatidyltransferase | Glycerol-3-phosphate + CDP-1,2-diisoheptadecanoylglycerol → CMP + Diisoheptadecanoylphosphatidylglycerophosphate | cytosol | 2.7.8.5 | - | -
anteisoheptadecanoyl-CDPdiacylglycerol:sn-glycerol-3-phosphate 3-phosphatidyltransferase | Glycerol-3-phosphate + CDP-1,2-dianteisoheptadecanoylglycerol → CMP + Dianteisoheptadecanoylphosphatidylglycerophosphate | cytosol | 2.7.8.5 | - | -
isotetradecanoyl-CDPdiacylglycerol:sn-glycerol-3-phosphate 3-phosphatidyltransferase | Glycerol-3-phosphate + CDP-1,2-diisotetradecanoylglycerol → CMP + Diisotetradecanoylphosphatidylglycerophosphate | cytosol | 2.7.8.5 | - | -
isopentadecanoyl-CDPdiacylglycerol:sn-glycerol-3-phosphate 3-phosphatidyltransferase | Glycerol-3-phosphate + CDP-1,2-diisopentadecanoylglycerol → CMP + Diisopentadecanoylphosphatidylglycerophosphate | cytosol | 2.7.8.5 | - | -
anteisopentadecanoyl-CDPdiacylglycerol:sn-glycerol-3-phosphate 3-phosphatidyltransferase | Glycerol-3-phosphate + CDP-1,2-dianteisopentadecanoylglycerol → CMP + Dianteisopentadecanoylphosphatidylglycerophosphate | cytosol | 2.7.8.5 | - | -
isohexadecanoyl-CDPdiacylglycerol:sn-glycerol-3-phosphate 3-phosphatidyltransferase | Glycerol-3-phosphate + CDP-1,2-diisohexadecanoylglycerol → CMP + Diisohexadecanoylphosphatidylglycerophosphate | cytosol | 2.7.8.5 | - | -
palmitoyl-lipoteichoic acid synthesis (n=24), linked, unsubstituted | 24 CDPglycerol + Diglucosyl-1,2 dipalmitoylglycerol → 24 CMP + Palmitoyllipoteichoic acid (n=24), linked, unsubstituted | cytosol | 2.7.8.12 | - | -
myristoyl-lipoteichoic acid synthesis (n=24), linked, unsubstituted | 24 CDPglycerol + Diglucosyl-1,2 dimyristoylglycerol → 24 CMP + Myristoyllipoteichoic acid (n=24), linked, unsubstituted | cytosol | 2.7.8.12 | - | -
stearoyl-lipoteichoic acid synthesis (n=24), linked, unsubstituted | 24 CDPglycerol + Diglucosyl-1,2 distearoylglycerol → 24 CMP + Stearoyllipoteichoic acid (n=24), linked, unsubstituted | cytosol | 2.7.8.12 | - | -
isoheptadecanoyl-lipoteichoic acid synthesis (n=24), linked, unsubstituted | 24 CDPglycerol + Diglucosyl-1,2 diisoheptadecanoylglycerol → 24 CMP + Isoheptadecanoyllipoteichoic acid (n=24), linked, unsubstituted | cytosol | 2.7.8.12 | - | -
anteisoheptadecanoyl-lipoteichoic acid synthesis (n=24), linked, unsubstituted | 24 CDPglycerol + Diglucosyl-1,2 dianteisoheptadecanoylglycerol → 24 CMP + Anteisoheptadecanoyllipoteichoic acid (n=24), linked, unsubstituted | cytosol | 2.7.8.12 | - | -
isotetradecanoyl-lipoteichoic acid synthesis (n=24), linked, unsubstituted | 24 CDPglycerol + Diglucosyl-1,2 diisotetradecanoylglycerol → 24 CMP + Isotetradecanoyllipoteichoic acid (n=24), linked, unsubstituted | cytosol | 2.7.8.12 | - | -
isopentadecanoyl-lipoteichoic acid synthesis (n=24), linked, unsubstituted | 24 CDPglycerol + Diglucosyl-1,2 diisopentadecanoylglycerol → 24 CMP + Isopentadecanoyllipoteichoic acid (n=24), linked, unsubstituted | cytosol | 2.7.8.12 | - | -
anteisopentadecanoyl-lipoteichoic acid synthesis (n=24), linked, unsubstituted | 24 CDPglycerol + Diglucosyl-1,2 dianteisopentadecanoylglycerol → 24 CMP + Anteisopentadecanoyllipoteichoic acid (n=24), linked, unsubstituted | cytosol | 2.7.8.12 | - | -
isohexadecanoyl-lipoteichoic acid synthesis (n=24), linked, unsubstituted | 24 CDPglycerol + Diglucosyl-1,2 diisohexadecanoylglycerol → 24 CMP + Isohexadecanoyllipoteichoic acid (n=24), linked, unsubstituted | cytosol | 2.7.8.12 | - | -
glycogen phosphorylase | Phosphate + H+ + branching glycogen ⇌ Glucose-1-phosphate + glycogen(n-1)branch | cytosol | 2.4.1.1 | - | -
cpd00155 phosphorylase | Phosphate + H+ + Glycogen ⇌ Glucose-1-phosphate + glycogen(n-1) | cytosol | 2.4.1.1 | - | -
glycogen synthase (ADPGlc) | ADPglucose + glycogen(n-1) ⇌ ADP + Glycogen | cytosol | 2.4.1.21 | - | -
fatty-acid--CoA ligase (Iso-C14:0) | ATP + CoA + H+ + fa1 → PPi + AMP + Iso-C14:0 CoA | cytosol | 6.2.1.3 | - | -
fatty-acid--CoA ligase (anteiso-C15:0) | ATP + CoA + H+ + fa4 → PPi + AMP + Anteiso-C15:0 CoA | cytosol | 6.2.1.3 | - | -
fatty-acid--CoA ligase (Iso-C15:0) | ATP + CoA + H+ + fa3 → PPi + AMP + Iso-C15:0 CoA | cytosol | 6.2.1.3 | - | -
fatty-acid--CoA ligase (Iso-C16:0) | ATP + CoA + H+ + fa6 → PPi + AMP + Iso-C16:0 CoA | cytosol | 6.2.1.3 | - | -
fatty-acid--CoA ligase (anteiso-C17:0) | ATP + CoA + H+ + fa12 → PPi + AMP + Anteiso-C17:0 CoA | cytosol | 6.2.1.3 | - | -
fatty-acid--CoA ligase (Iso-C17:0) | ATP + CoA + H+ + fa11 → PPi + AMP + Iso-C17:0 CoA | cytosol | 6.2.1.3 | - | -
3-dehydroquinate dehydratase | 5-Dehydroquinate → H2O + 5-Dehydroshikimate | cytosol | - | - | -
Shikimate:NADP+ 5-oxidoreductase | NADPH + H+ + 5-Dehydroshikimate → NADP + Shikimate | cytosol | 1.1.1.25 | - | -
S-Adenosyl-L-methionine:tRNA (guanine-N7-)-methyltransferase | S-Adenosyl-L-methionine + tRNA guanine → S-Adenosyl-homocysteine + tRNA containing N7-methylguanine | cytosol | 2.1.1.33 | - | -
rxn11732 | NADH + 2-Oxoglutarate + H+ → NAD + 2-Hydroxyglutarate | cytosol | 1.1.1.95 | - | -
ferrochelatase | Fe2+ + Protoporphyrin ⇌ Heme + 2 H+ | cytosol | - | - | -
adenine phosphoribosyltransferase | PPi + AICAR ⇌ PRPP + C04051 | cytosol | 2.4.2.7 | - | -
Spermidine synthase | S-Adenosyl-L-methionine + Putrescine → CO2 + 5-Methylthioadenosine + Spermidine | cytosol | - | - | -
3-Hydroxybutyryl-CoA-hydratase | H2O + Crotonyl-CoA ⇌ 3-Hydroxybutyryl-CoA | cytosol | - | - | -
3-Hydroxybutyryl-CoA-reductase | NAD + 3-Hydroxybutyryl-CoA ⇌ NADH + H+ + Acetoacetyl-CoA | cytosol | - | - | -
proline oxidase | L-Proline + Ubiquinone-8 → H+ + 1-Pyrroline-5-carboxylate + Ubiquinol-8 | cytosol | 1.5.1.2 | - | -
Peptidoglycan subunit synthesis | 2 Undecaprenyl-diphospho-N-acetylmuramoyl--N-acetylglucosamine-L-ala-D-glu-meso-2-6-diaminopimeloyl-D-ala-D-ala → 2 H+ + 2 Bactoprenyl diphosphate + two linked disacharide pentapeptide murein units (uncrosslinked, middle of chain) | cytosol | - | - | -
[enzyme]-S-sulfanylcysteine:tRNA-uridine sulfurtransferase(ATP-hydrolysing) | ATP + tRNA uridine + C15812 ⇌ PPi + AMP + C15811 + tRNA containing s2U | cytosol | 2.8.1.4 | - | -
thiol-containing-reductant:hydroperoxide oxidoreductase | 2 RSH + ROOH ⇌ H2O + ROH + R-S-S-R | cytosol | 1.11.1.15 | - | -
thiol-containing-reductant:hydroperoxide oxidoreductase | H2O + Alcohol + R-S-S-R → 2 RSH + ROOH | cytosol | 1.11.1.15 | - | -
indolepyruvate ferredoxin oxidoreductase (hydroxyphenylpyvurate) | CoA + p-hydroxyphenylpyruvate + 2 ferredoxin (oxidized) 2[4Fe-4S] ⇌ CO2 + H+ + 4-Hydroxyphenylacetyl-CoA + 2 ferredoxin (reduced) 2[4Fe-4S] | cytosol | - | - | -
Ech Hydrogenase | ferredoxin (reduced) 2[4Fe-4S] ⇌ ferredoxin (oxidized) 2[4Fe-4S] | cytosol | - | - | -